One subsystem of EMBL GEMs Micavibrio aeruginosavorus ARL 13, a genome-scale metabolic model of Micavibrio aeruginosavorus ARL 13: 31 reactions and 21 genes.
The model file names no subsystems; reactions are grouped by the subsystem or pathway that their identifiers have in BiGG, VMH, KEGG or MetaCyc, so a group may be only a fragment of its pathway.

1. 3-deoxy -D-manno-octulosonic -acid 8-phosphate synthase, EC 2.5.1.55
   D-Arabinose 5-phosphate + H2O + Phosphoenolpyruvate → 3-Deoxy-D-manno-octulosonate 8-phosphate + Phosphate  (cytosol)
   Genes: WP_014102854.1

2. 3-deoxy-manno-octulosonate-8-phosphatase, EC 3.1.3.45
   H2O + 3-Deoxy-D-manno-octulosonate 8-phosphate → 3-Deoxy-D-manno-2-octulosonate + Phosphate  (cytosol)

3. 3-deoxy-manno-octulosonate cytidylyltransferase, EC 2.7.7.38
   CTP + 3-Deoxy-D-manno-2-octulosonate → CMP-3-deoxy-D-manno-octulosonate + Diphosphate  (cytosol)
   Genes: WP_014102295.1

4. 3-deoxy-D-manno-octulosonic acid transferase, EC 2.4.99.12
   CMP-3-deoxy-D-manno-octulosonate + 2,3,2'3'-Tetrakis(beta-hydroxymyristoyl)-D-glucosaminyl-1,6-beta-D-glucosamine 1,4'-bisphosphate → CMP + H+ + KDO-lipid IV(A)  (cytosol)
   Genes: WP_014103104.1

5. 3-deoxy-D-manno-octulosonic acid transferase, EC 2.4.99.13
   CMP-3-deoxy-D-manno-octulosonate + KDO-lipid IV(A) → CMP + H+ + KDO(2)-lipid IV(A)  (cytosol)
   Genes: WP_014103104.1

6. Endotoxin Synthesis (lauroyl transferase), EC 2.3.1.241
   Dodecanoyl-ACP (n-C12:0ACP) + KDO(2)-lipid IV(A) → Acyl carrier protein + KDO(2)-lipid IV(A) with laurate  (cytosol)
   Genes: WP_014103106.1

7. UDP-N-acetylglucosamine acyltransferase, EC 2.3.1.129
   (R)-3-Hydroxytetradecanoyl-[acyl-carrier protein] + UDP-N-acetyl-D-glucosamine ⇌ Acyl carrier protein + UDP-3-O-(3-hydroxytetradecanoyl)-N-acetylglucosamine  (cytosol)
   Genes: WP_014102872.1 or (WP_014102872.1 and WP_014103842.1)

8. UDP-3-O-acetylglucosamine deacetylase, EC 3.5.1.108
   H2O + UDP-3-O-(3-hydroxytetradecanoyl)-N-acetylglucosamine → Acetate + UDP-3-O-(3-hydroxytetradecanoyl)-D-glucosamine  (cytosol)
   Genes: WP_014103423.1

9. UDP-3-O-(3-hydroxymyristoyl)glucosamine acyltransferase, EC 2.3.1.191
   (R)-3-Hydroxytetradecanoyl-[acyl-carrier protein] + UDP-3-O-(3-hydroxytetradecanoyl)-D-glucosamine → Acyl carrier protein + H+ + UDP-2,3-bis(3-hydroxytetradecanoyl)glucosamine  (cytosol)
   Genes: WP_014102874.1

10. Lipid A disaccaride synthase, EC 2.4.1.182
   2,3-Bis(3-hydroxytetradecanoyl)-beta-D-glucosaminyl 1-phosphate + UDP-2,3-bis(3-hydroxytetradecanoyl)glucosamine → H+ + Lipid A Disaccharide + UDP  (cytosol)
   Genes: WP_014102870.1

11. Tetraacyldisaccharide 4'kinase, EC 2.7.1.130
   ATP + Lipid A Disaccharide → ADP + H+ + 2,3,2'3'-Tetrakis(beta-hydroxymyristoyl)-D-glucosaminyl-1,6-beta-D-glucosamine 1,4'-bisphosphate  (cytosol)
   Genes: WP_014103105.1

12. UDP-sugar hydrolase, EC 3.6.1.54
   H2O + UDP-2,3-bis(3-hydroxytetradecanoyl)glucosamine → 2 H+ + 2,3-Bis(3-hydroxytetradecanoyl)-beta-D-glucosaminyl 1-phosphate + UMP  (cytosol)

13. Endotoxin Synthesis (myristoyl transferase), EC 2.3.1.243
   KDO(2)-lipid IV(A) with laurate + Myristoyl-ACP (n-C14:0ACP) → Acyl carrier protein + KDO(2)-lipid (A)  (cytosol)

14. Heptosyltransferase I (LPS core synthesis), EC 2.4
   ADP-L-glycero-D-manno-heptose + KDO(2)-lipid (A) → ADP + H+ + Heptosyl-kdo2-lipidA  (cytosol)

15. Heptosyltransferase II (LPS core synthesis), EC 2
   ADP-L-glycero-D-manno-heptose + Heptosyl-kdo2-lipidA → ADP + H+ + Heptosyl-heptosyl-kdo2-lipidA  (cytosol)
   Genes: WP_014101649.1 or WP_014102337.1

16. Glucosyltransferase (LPS core synthesis) (glucosyl-(1->4Hep1)-heptosyl-(1->3)-heptosyl-(1->5)-kdo2-lipidA)
   Heptosyl-heptosyl-kdo2-lipidA + UDPglucose → H+ + UDP + Glucosyl-heptosyl-heptosyl-kdo2-lipidA  (cytosol)
   Genes: WP_014102015.1

17. Heptosyltransferase (LPS core synthesis) (heptosyl-(1->3Hep2)-glucosyl-(1->4Hep1)-heptosyl-(1->3)-heptosyl-(1->5)-kdo2-lipidA)
   ADP-L-glycero-D-manno-heptose + Glucosyl-heptosyl-heptosyl-kdo2-lipidA → ADP + H+ + Heptosyl-glucosyl-heptosyl-heptosyl-kdo2-lipidA  (cytosol)

18. Geobacter metallireucens modelified lipid A transport via ABC system (periplasm)
   ATP [cytosol] + H2O [cytosol] + Heptosyl-glucosyl-heptosyl-heptosyl-kdo2-lipidA [cytosol] → ADP [cytosol] + H+ [cytosol] + Phosphate [cytosol] + Heptosyl-glucosyl-heptosyl-heptosyl-kdo2-lipidA [periplasm]
   Genes: WP_014102686.1

19. 4-amino-4-deoxy-L-arabinotransferase (LPS lipid A modification, periplasmic face of membrane))
   Undecaprenyl phosphate-4-amino-4-deoxy-L-arabinose + Heptosyl-glucosyl-heptosyl-heptosyl-kdo2-lipidA → Undecaprenyl phosphate + 4-Amino-4-deoxy-L-arabinose modified core oligosaccharide lipid A (G. metallireducens, variant 1)  (periplasm)

20. G. metallireducens core lipid A transport via ABC system (periplasm to extracellular)
   ATP [cytosol] + H2O [cytosol] + 4-Amino-4-deoxy-L-arabinose modified core oligosaccharide lipid A (G. metallireducens, variant 1) [periplasm] → ADP [cytosol] + H+ [cytosol] + Phosphate [cytosol] + 4-Amino-4-deoxy-L-arabinose modified core oligosaccharide lipid A (G. metallireducens, variant 1) [extracellular space]

21. Undecaprenyl phosphate transport (cytoplasm to periplasm)
   Undecaprenyl phosphate [periplasm] → Undecaprenyl phosphate [cytosol]

22. Lipid A transport via ABC system (periplasm)
   ATP [cytosol] + H2O [cytosol] + KDO(2)-lipid (A) [cytosol] → ADP [cytosol] + H+ [cytosol] + Phosphate [cytosol] + KDO(2)-lipid (A) [periplasm]
   Genes: WP_014101689.1 or WP_014102686.1 or WP_014103129.1

23. Lipid A transport via vector (periplasm to extracellular)
   KDO(2)-lipid (A) [periplasm] → KDO(2)-lipid (A) [extracellular space]

24. Sedoheptulose 7-phosphate isomerase, EC 5.3.1.28
   Sedoheptulose 7-phosphate → D-Glycero-D-manno-heptose 7-phosphate  (cytosol)

25. D-glycero-D-manno-heptose 7-phosphate kinase
   ATP + D-Glycero-D-manno-heptose 7-phosphate → ADP + D-Glycero-D-manno-heptose 1,7-bisphosphate + H+  (cytosol)
   Genes: WP_014103877.1

26. D-glycero-D-manno-heptose 1,7-bisphosphate phosphatase
   D-Glycero-D-manno-heptose 1,7-bisphosphate + H2O → D-Glycero-D-manno-heptose 1-phosphate + Phosphate  (cytosol)

27. D-glycero-D-manno-hepose 1-phosphate adenyltransferase, EC 2.7.7.70
   ATP + D-Glycero-D-manno-heptose 1-phosphate + H+ → ADP-D-glycero-D-manno-heptose + Diphosphate  (cytosol)
   Genes: WP_014103877.1

28. ADP-D-glycero-D-manno-heptose epimerase, EC 5.1.3.20
   ADP-D-glycero-D-manno-heptose → ADP-L-glycero-D-manno-heptose  (cytosol)
   Genes: WP_014102489.1 or WP_014102574.1

29. UDP-glucuronate C-4'' decarboxylase, EC 1.1.1.305
   Nicotinamide adenine dinucleotide + UDP-D-glucuronate → CO2 + Nicotinamide adenine dinucleotide - reduced + UDP-4-keto-pyranose  (cytosol)
   Genes: WP_049782097.1

30. UDP-4''-ketopentose:UDP-4-amino-4-deoxy-L-arabinose aminotransferase, EC 2.6.1.87
   L-Glutamate + UDP-4-keto-pyranose ⇌ 2-Oxoglutarate + Uridine 5''-diphospho-{beta}-4-deoxy-4-amino-L-arabinose  (cytosol)
   Genes: WP_041793808.1

31. Transport (cytoplasm to periplasm)
   Undecaprenyl phosphate-4-amino-4-deoxy-L-arabinose [cytosol] → Undecaprenyl phosphate-4-amino-4-deoxy-L-arabinose [periplasm]

Genes: WP_014102489.1, WP_014102574.1, WP_014103106.1, WP_014102015.1, WP_014102686.1, WP_014103877.1, WP_014101649.1, WP_014102337.1, WP_014102295.1, WP_014102854.1, WP_014101689.1, WP_014103129.1, WP_014102870.1, WP_014103104.1, WP_014103105.1, WP_014102874.1, WP_014102872.1, WP_014103842.1, WP_049782097.1, WP_041793808.1, WP_014103423.1

Subsystem: Lipopolysaccharide Biosynthesis / Recycling